Cholesterol metabolism in Haplochromis burtoni

Class: Steroid metabolism. Proteins placed by automatic annotation (unreviewed entries).

Member. Genes: StAR (D9ILV1), ENSHBUG00000018169.1 (A0A3Q2VWK6), ENSHBUG00000010819.1 (A0A3Q2WNK8)
  cholesterol(in) = cholesterol(out) [RHEA:39747]
Member: adrenodoxin-NADP(+) reductase (EC 1.18.1.6). Genes: ENSHBUG00000005163.1 (A0A3Q2UZP4)
  2 reduced [adrenodoxin] + NADP(+) + H(+) = 2 oxidized [adrenodoxin] + NADPH [RHEA:42312]
Member: galactosylceramidase (EC 3.2.1.46); glucosylceramidase (EC 3.2.1.45). Genes: ENSHBUG00000003642.1 (A0A3Q3CI55)
  beta-D-glucosyl-N-(9Z-octadecenoyl)-sphing-4E-enine + cholesterol = N-(9Z-octadecenoyl)-sphing-4-enine + cholesteryl 3-beta-D-glucoside [RHEA:58324]
  a beta-D-galactosyl-(1<->1')-N-acylsphing-4-enine + cholesterol = cholesteryl 3-beta-D-galactoside + an N-acylsphing-4-enine [RHEA:70235]
  1-(beta-D-galactosyl)-N-dodecanoylsphing-4-enine + cholesterol = cholesteryl 3-beta-D-galactoside + N-dodecanoylsphing-4-enine [RHEA:70255]
  cholesteryl 3-beta-D-glucoside + H2O = cholesterol + D-glucose [RHEA:11956]
  a beta-D-glucosyl-(1<->1')-N-acylsphing-4-enine + cholesterol = cholesteryl 3-beta-D-glucoside + an N-acylsphing-4-enine [RHEA:58264]
  a beta-D-galactosyl-(1<->1')-N-acylsphing-4-enine + H2O = D-galactose + an N-acylsphing-4-enine [RHEA:14297]
  a beta-D-glucosyl-(1<->1')-N-acylsphing-4-enine + H2O = an N-acylsphing-4-enine + D-glucose [RHEA:13269]
  beta-D-xylosyl-(1<->1')-N-(9Z-octadecenoyl)-sphing-4-enine + cholesterol = cholesteryl 3-beta-D-xyloside + N-(9Z-octadecenoyl)-sphing-4-enine [RHEA:70251]
  beta-D-glucosyl-(1<->1)-N-octadecanoylsphing-4-enine + cholesterol = cholesteryl 3-beta-D-glucoside + N-octadecanoylsphing-4-enine [RHEA:70311]
  a beta-D-xylosyl-(1<->1')-N-acylsphing-4-enine + cholesterol = cholesteryl 3-beta-D-xyloside + an N-acylsphing-4-enine [RHEA:70239]
  beta-D-glucosyl-N-octanoylsphing-4E-enine + cholesterol = N-octanoylsphing-4-enine + cholesteryl 3-beta-D-glucoside [RHEA:70303]
  beta-D-glucosyl-(1<->1')-N-(15Z-tetracosenoyl)-sphing-4-enine + cholesterol = N-(15Z-tetracosenoyl)-sphing-4-enine + cholesteryl 3-beta-D-glucoside [RHEA:70315]
  beta-D-glucosyl-N-dodecanoylsphing-4-enine + cholesterol = N-dodecanoylsphing-4-enine + cholesteryl 3-beta-D-glucoside [RHEA:70307]
